L-alanine degradation via transaminase pathway in Fusarium verticillioides 7600

Class: Amino-acid degradation. Proteins placed by automatic annotation (unreviewed entries).

Other members. Genes: FVEG_02112 (W7LID6)
